Threonine biosynthesis in Myxococcus xanthus DK 1622

Genome GCF_000012685.1 (Myxococcota); 2 of 3 orthologous groups present.

- SrkA, Homoserine kinase (COG2334; EC 2.7.1.39): MXAN_RS06235 (WP_011551407.1, 343 aa), MXAN_RS08680 (WP_011551900.1, 336 aa), MXAN_RS12190 (WP_011552595.1, 323 aa)
  L-homoserine + ATP = O-phospho-L-homoserine + ADP + H(+)
- ThrC, Threonine synthase (COG0498; EC 4.2.3.1): MXAN_RS16515 (WP_011553442.1, 446 aa)
  O-phospho-L-homoserine + H2O = L-threonine + phosphate
Not found in this genome: ThrB (COG0083)
